One subsystem of Gut microbiome atlas model msp_1391, a genome-scale metabolic model of unclassified Phascolarctobacterium (metagenomic species pangenome msp_1391): 3 reactions.
The model file names no subsystems; reactions are grouped by the subsystem or pathway that their identifiers have in BiGG, VMH, KEGG or MetaCyc, so a group may be only a fragment of its pathway.

1. phenylacrylic acid decarboxylase, EC 4.1.1.-
   H+ + 4-Coumarate → CO2 + 4-Vinylphenol  (cytosol)

2. rxn02415, EC 4.1.1.-
   H+ + Caffeate → CO2 + 3,4-Dihydroxystyrene  (cytosol)

3. S-adenosyl-L-methionine:caffeoyl-CoA 3-O-methyltransferase, EC 2.1.1.104
   S-Adenosyl-L-methionine + 5-Hydroxyferuloyl-CoA ⇌ S-Adenosyl-homocysteine + H+ + Sinapoyl-CoA  (cytosol)

Subsystem: Phenylpropanoid biosynthesis